L-arabinose degradation via L-ribulose in Planifilum fulgidum

Class: Carbohydrate degradation. Proteins placed by automatic annotation (unreviewed entries).

Sub-pathway: D-xylulose 5-phosphate from L-arabinose (bacterial route)
Step 1 of 3: L-arabinose isomerase (EC 5.3.1.4). Genes: araA (SAMN04488025_107120, A0A1I2MHM7)
  beta-L-arabinopyranose = L-ribulose [RHEA:14821]
Step 2 of 3: ribulokinase (EC 2.7.1.16). Genes: araB (SAMN04488025_107122, A0A1I2MB63)
  L-ribulose + ATP = L-ribulose 5-phosphate + ADP + H(+) [RHEA:22072]
  D-ribulose + ATP = D-ribulose 5-phosphate + ADP + H(+) [RHEA:17601]
